Organism: Chenopodium quinoa
Source: MapMan bin assignment (PLAZA 5.0)

Genes assigned to this bin (11):
AUR62004586 AUR62011265 AUR62023533 AUR62025914 AUR62029641 AUR62040517 AUR62041441 AUR62041614 AUR62041780 AUR62043763 LOC110706075

MapMan bin: Nucleotide metabolism > purines > phosphotransfers > adenylate kinase
Identifier: 6.1.4.1
Parent bin: Nucleotide metabolism > purines > phosphotransfers
